Organism: Oryza alta
Source: MapMan bin assignment (PLAZA 5.0)

Genes assigned to this bin (2):
- GWHGAZTO054193
- GWHGAZTO099297

MapMan bin: Cell cycle organisation > DNA replication > initiation > GINS DNA replication fork maintenance complex > component PSF2
Identifier: 13.2.2.5.2
Parent bin: Cell cycle organisation > DNA replication > initiation > GINS DNA replication fork maintenance complex
